Organism: Digitaria exilis
Source: MapMan bin assignment (PLAZA 5.0)

Genes assigned to this bin (2):
- Dexi9A01G0030580
- Dexi9B01G0029500

MapMan bin: Chromatin organisation > post-translational histone modification > histone lysine methylation > AOD group histone demethylase activities > lysine-specific demethylase (LDL3)
Identifier: 12.3.3.7.2
Parent bin: Chromatin organisation > post-translational histone modification > histone lysine methylation > AOD group histone demethylase activities
